Lysine biosynthesis - Tunicatimonas pelagia
KEGG pathway tpel00300
Organism: Tunicatimonas pelagia (Prokaryotes > Bacteria > Bacteroidota > Tunicatimonas)
Genes are placed on KEGG's reference pathway by orthology. The organism may not use every step.
Class: Metabolism > Amino acid metabolism

Lysine biosynthesis, DAP aminotransferase pathway, aspartate => lysine (module M00527, complete in this genome)
Step 1: L-Aspartate => 4-Phospho-L-aspartate. ATP + L-Aspartate <=> ADP + 4-Phospho-L-aspartate (R00480, EC 2.7.2.4). Catalysed by aspartate kinase: P0M28_24270; bifunctional aspartokinase / homoserine dehydrogenase 1: thrA (P0M28_13710).
Step 2: 4-Phospho-L-aspartate => L-Aspartate 4-semialdehyde. L-Aspartate 4-semialdehyde + Orthophosphate + NADP+ <=> 4-Phospho-L-aspartate + NADPH + H+ (R02291, EC 1.2.1.11). Catalysed by aspartate-semialdehyde dehydrogenase: P0M28_20500.
Step 3: L-Aspartate 4-semialdehyde => (2S,4S)-4-Hydroxy-2,3,4,5-tetrahydrodipicolinate. L-Aspartate 4-semialdehyde + Pyruvate <=> (2S,4S)-4-Hydroxy-2,3,4,5-tetrahydrodipicolinate + H2O (R10147, EC 4.3.3.7). Catalysed by 4-hydroxy-tetrahydrodipicolinate synthase: P0M28_23875, dapA (P0M28_26245), P0M28_29480.
Step 4: (2S,4S)-4-Hydroxy-2,3,4,5-tetrahydrodipicolinate => 2,3,4,5-Tetrahydrodipicolinate. 2,3,4,5-Tetrahydrodipicolinate + NAD+ + H2O <=> (2S,4S)-4-Hydroxy-2,3,4,5-tetrahydrodipicolinate + NADH + H+ (R04198, EC 1.17.1.8). Catalysed by 4-hydroxy-tetrahydrodipicolinate reductase: dapB (P0M28_16250). Alternatively: 2,3,4,5-Tetrahydrodipicolinate + NADP+ + H2O <=> (2S,4S)-4-Hydroxy-2,3,4,5-tetrahydrodipicolinate + NADPH + H+ (R04199, EC 1.17.1.8). Catalysed by 4-hydroxy-tetrahydrodipicolinate reductase: dapB.
Step 5: 2,3,4,5-Tetrahydrodipicolinate <=> LL-2,6-Diaminoheptanedioate. LL-2,6-Diaminoheptanedioate + 2-Oxoglutarate <=> 2,3,4,5-Tetrahydrodipicolinate + L-Glutamate + H2O (R07613, EC 2.6.1.83). Catalysed by LL-diaminopimelate aminotransferase: P0M28_02280.
Step 6: LL-2,6-Diaminoheptanedioate <=> meso-2,6-Diaminoheptanedioate (R02735, EC 5.1.1.7). Catalysed by diaminopimelate epimerase: dapF (P0M28_06340).
Step 7: meso-2,6-Diaminoheptanedioate => L-Lysine. meso-2,6-Diaminoheptanedioate <=> L-Lysine + CO2 (R00451, EC 4.1.1.20). Catalysed by diaminopimelate decarboxylase: lysA (P0M28_14135).

Lysine biosynthesis, succinyl-DAP pathway, aspartate => lysine (module M00016, partly present)
Step 1: L-Aspartate => 4-Phospho-L-aspartate. Reaction R00480 (P0M28_24270, thrA), as in step 1 of module M00527.
Step 2: 4-Phospho-L-aspartate => L-Aspartate 4-semialdehyde. Reaction R02291 (P0M28_20500), as in step 2 of module M00527.
Step 3: L-Aspartate 4-semialdehyde => (2S,4S)-4-Hydroxy-2,3,4,5-tetrahydrodipicolinate. Reaction R10147 (P0M28_23875, dapA, P0M28_29480), as in step 3 of module M00527.
Step 4: (2S,4S)-4-Hydroxy-2,3,4,5-tetrahydrodipicolinate => 2,3,4,5-Tetrahydrodipicolinate. Reaction R04198 (dapB), as in step 4 of module M00527. Alternatively: Reaction R04199 (dapB), as in step 4 of module M00527.
Step 5: 2,3,4,5-Tetrahydrodipicolinate => N-Succinyl-2-L-amino-6-oxoheptanedioate. Succinyl-CoA + 2,3,4,5-Tetrahydrodipicolinate + H2O <=> CoA + N-Succinyl-2-L-amino-6-oxoheptanedioate (R04365, EC 2.3.1.117). Catalysed by 2,3,4,5-tetrahydropyridine-2,6-dicarboxylate N-succinyltransferase: P0M28_29085.
Step 6: N-Succinyl-2-L-amino-6-oxoheptanedioate <=> N-Succinyl-LL-2,6-diaminoheptanedioate. N-Succinyl-LL-2,6-diaminoheptanedioate + 2-Oxoglutarate <=> N-Succinyl-2-L-amino-6-oxoheptanedioate + L-Glutamate (R04475, EC 2.6.1.17). Catalysed by acetylornithine/N-succinyldiaminopimelate aminotransferase: P0M28_18820.
Step 7: N-Succinyl-LL-2,6-diaminoheptanedioate => LL-2,6-Diaminoheptanedioate. Reaction R02734. No gene is listed for this step.
Step 8: LL-2,6-Diaminoheptanedioate <=> meso-2,6-Diaminoheptanedioate. Reaction R02735 (dapF), as in step 6 of module M00527.
Step 9: meso-2,6-Diaminoheptanedioate => L-Lysine. Reaction R00451 (lysA), as in step 7 of module M00527.

Further reactions
- meso-2,6-Diaminoheptanedioate => UDP-N-acetylmuramoyl-L-alanyl-gamma-D-glutamyl-meso-2,6-diaminopimelate. ATP + UDP-N-acetylmuramoyl-L-alanyl-D-glutamate + meso-2,6-Diaminoheptanedioate <=> ADP + Orthophosphate + UDP-N-acetylmuramoyl-L-alanyl-gamma-D-glutamyl-meso-2,6-diaminopimelate (R02788, EC 6.3.2.13). Catalysed by UDP-N-acetylmuramoyl-L-alanyl-D-glutamate--2,6-diaminopimelate ligase: P0M28_20215.
- UDP-N-acetylmuramoyl-L-alanyl-gamma-D-glutamyl-meso-2,6-diaminopimelate => UDP-N-acetylmuramoyl-L-alanyl-D-glutamyl-6-carboxy-L-lysyl-D-alanyl-D-alanine. ATP + UDP-N-acetylmuramoyl-L-alanyl-gamma-D-glutamyl-meso-2,6-diaminopimelate + D-Alanyl-D-alanine <=> ADP + Orthophosphate + UDP-N-acetylmuramoyl-L-alanyl-D-glutamyl-6-carboxy-L-lysyl-D-alanyl-D-alanine (R04617, EC 6.3.2.10). Catalysed by Alr-MurF fusion protein: P0M28_28055; UDP-N-acetylmuramoyl-tripeptide--D-alanyl-D-alanine ligase: P0M28_24625.
- L-Homoserine <=> L-Aspartate 4-semialdehyde. L-Homoserine + NAD+ <=> L-Aspartate 4-semialdehyde + NADH + H+ (R01773, EC 1.1.1.3). Catalysed by bifunctional aspartokinase / homoserine dehydrogenase 1: thrA.
- L-Homoserine <=> L-Aspartate 4-semialdehyde. L-Homoserine + NADP+ <=> L-Aspartate 4-semialdehyde + NADPH + H+ (R01775, EC 1.1.1.3). Catalysed by bifunctional aspartokinase / homoserine dehydrogenase 1: thrA.

Compounds on the reference map, across all species
Acetyl-CoA; 2-Oxoglutarate; L-Lysine; L-Aspartate; L-Homoserine; 2-Oxoadipate; L-Aspartate 4-semialdehyde; N6-(L-1,3-Dicarboxypropyl)-L-lysine; LL-2,6-Diaminoheptanedioate; meso-2,6-Diaminoheptanedioate; L-2-Aminoadipate; (R)-2-Hydroxybutane-1,2,4-tricarboxylate; 4-Phospho-L-aspartate; L-2-Amino-6-oxoheptanedioate; 2,3,4,5-Tetrahydrodipicolinate; (Z)-But-1-ene-1,2,4-tricarboxylate; L-2-Aminoadipate 6-semialdehyde; N6-Acetyl-LL-2,6-diaminoheptanedioate; N-Succinyl-LL-2,6-diaminoheptanedioate; N-Succinyl-2-L-amino-6-oxoheptanedioate; UDP-N-acetylmuramoyl-L-alanyl-gamma-D-glutamyl-meso-2,6-diaminopimelate; UDP-N-acetylmuramoyl-L-alanyl-D-glutamyl-6-carboxy-L-lysyl-D-alanyl-D-alanine; alpha-Aminoadipoyl-S-acyl enzyme; N-Acetyl-L-2-amino-6-oxopimelate; L-2-Aminoadipate adenylate; Homoisocitrate; L-Pyrrolysine; LysW-gamma-L-alpha-aminoadipate; LysW-gamma-L-alpha-aminoadipyl 6-phosphate; LysW-gamma-L-alpha-aminoadipate 6-semialdehyde; LysW-gamma-L-lysine; (2S,4S)-4-Hydroxy-2,3,4,5-tetrahydrodipicolinate; (2R,3R)-3-Methylornithine; (2R,3R)-3-Methylornithinyl-N6-lysine; (2R,3R)-3-Methylglutamyl-5-semialdehyde-N6-lysine

Modules complete in this genome
- Lysine biosynthesis, DAP aminotransferase pathway, aspartate => lysine (M00527)

Related pathways
- Glycolysis / Gluconeogenesis; Citrate cycle (TCA cycle); Alanine, aspartate and glutamate metabolism; Glycine, serine and threonine metabolism; Lysine degradation; Peptidoglycan biosynthesis; Pyruvate metabolism
